Carbohydrate-active enzymes of one genome, by CAZy family (locus or protein name [GenBank protein]).
Glycoside Hydrolases (GH) in 9 proteins; GlycosylTransferases (GT) in 27 proteins; Carbohydrate Esterases (CE) in 1 proteins; Carbohydrate-Binding Modules (CBM) in 3 proteins

GH3
  WX61_01405 (NagZ) [AKP15451.1]
GH23
  WX61_01230 (SlT) [AKP15279.1]
  WX61_01907 [AKP15937.1]
GH23+CBM50+CBM50
  WX61_00092 (MltD) [AKP14181.1]
GH65
  WX61_00557 (Malp_1) (fragment) [AKP14636.1]
  WX61_00558 (Malp_2) (fragment) [AKP14637.1]
GH102
  WX61_00848 (MltA) [AKP14915.1]
GH103
  WX61_00074 (MltB) [AKP14163.1]
GHnc
  WX61_00801 [AKP14868.1]
GT2
  WX61_00239 (Epsj_1) (fragment) [AKP14327.1]
  WX61_01251 (Epse_3) (fragment) [AKP15300.1]
  WX61_01539 (Epsj_2) [AKP15579.1]
  WX61_01248 (Epse_2) [AKP15297.1]
  WX61_00335 (SunS) [AKP14417.1]
  WX61_01252 (fragment) [AKP15301.1]
GT4
  WX61_01151 (PglA) [AKP15200.1]
  WX61_01759 (PimB) (fragment) [AKP15794.1]
  WX61_00336 (Msha_1) [AKP14418.1]
  WX61_01355 [AKP15402.1]
  WX61_01356 (EpsD) (fragment) [AKP15403.1]
  WX61_01166 (Msha_2) (fragment) [AKP15215.1]
  WX61_01357 (fragment) [AKP15404.1]
  WX61_01760 (fragment) [AKP15795.1]
  WX61_01167 (fragment) [AKP15216.1]
GT8
  WX61_01250 (GspA) [AKP15299.1]
GT9
  WX61_00966 (RfaC) [AKP15029.1]
  WX61_01957 (RfaF) [AKP15984.1]
GT19
  WX61_01130 (LpxB) [AKP15183.1]
GT25
  WX61_01249 (Lex1_1) [AKP15298.1]
  WX61_01253 (Lex1_2) [AKP15302.1]
GT28
  WX61_00523 (MurG) [AKP14604.1]
GT30
  WX61_00985 (WaaA) [AKP15047.1]
GT51
  WX61_00593 (PbpF) [AKP14672.1]
  WX61_01369 (MrcA) [AKP15416.1]
GT52
  WX61_01854 (LsT) [AKP15884.1]
GT119
  WX61_00524 (FtsW) [AKP14605.1]
CE11
  WX61_00832 (LpxC) [AKP14899.1]
CBM50
  WX61_01030 [AKP15088.1]
  WX61_01885 (NlpD) [AKP15915.1]

This is Neisseria gonorrhoeae 35/02.